Beta-alanine metabolism in Paraclostridium bifermentans Cbm
Subsystem of AGORA2 Paraclostridium bifermentans Cbm, a genome-scale metabolic model of Paraclostridium bifermentans Cbm, version 2.01. It holds 3 reactions and 1 gene.
Reactions are grouped by the subsystem they have in other AGORA2 strains.

reaction | equation | compartment | EC | gene rule | PMID
ABUTD: Aminobutyraldehyde Dehydrogenase | 4-Aminobutanal + H2O + NAD+ → 4-Aminobutanoate + 2 H+ + NADH | cytoplasm | 1.2.1.-, 1.2.1.19, 1.2.1.3 | Paraclostridium_bifermentans_Cbm__.RAST.CDS.1072 | -
ABUTR: 4-Aminobutyraldehyde:nad[c]+ oxidoreductase | 4-Aminobutanal + H2O + NADP+ ⇌ 4-Aminobutanoate + 2 H+ + NADPH | cytoplasm | 1.2.1.3 | Paraclostridium_bifermentans_Cbm__.RAST.CDS.1072 | -
BAMPPALDOX: Beta-Aminopropion Aldehyde:NAD+ Oxidoreductase | beta-Aminopropion aldehyde + H2O + NAD+ → beta-alanine + 2 H+ + NADH | cytoplasm | - | Paraclostridium_bifermentans_Cbm__.RAST.CDS.1072 | -